Organism: Vaccinium macrocarpon
Source: MapMan bin assignment (PLAZA 5.0)

Polymerase activities (33):
vmacro11364, vmacro16279, vmacro13759, vmacro02816, vmacro10468, vmacro19967, vmacro16296, vmacro16654, vmacro13057, vmacro03026, vmacro19344, vmacro19969, vmacro19968, vmacro20223, vmacro13134, vmacro22403, vmacro22402, vmacro12175, vmacro03427, vmacro14219, vmacro05606, vmacro20530, vmacro10157, vmacro06072, vmacro01312,
vmacro06069, vmacro16714, vmacro20822, vmacro06396, vmacro23287, vmacro03562, vmacro16875, vmacro00485

Transcriptional regulation (45):
vmacro02103, vmacro02490, vmacro02491, vmacro02492, vmacro03489, vmacro03490, vmacro04883, vmacro05270, vmacro06358, vmacro06574, vmacro07418, vmacro07463, vmacro08113, vmacro08114, vmacro08115, vmacro08117, vmacro08118, vmacro08120, vmacro08121, vmacro08122, vmacro09111, vmacro10157, vmacro11560, vmacro11698, vmacro12917,
vmacro12918, vmacro12919, vmacro12920, vmacro13600, vmacro15246, vmacro15247, vmacro15248, vmacro15427, vmacro16667, vmacro17000, vmacro17002, vmacro17159, vmacro17816, vmacro18326, vmacro18327, vmacro18734, vmacro19244, vmacro20110, vmacro21240, vmacro22959

MapMan bin: RNA biosynthesis > organelle machinery
Identifier: 15.6
Parent bin: RNA biosynthesis
Child terms with annotated genes: RNA biosynthesis > organelle machinery > RNA polymerase activities (33); RNA biosynthesis > organelle machinery > transcriptional regulation (45)
